Organism: Aptenodytes patagonicus. Proteins placed by automatic annotation (unreviewed entries).

Member: diphthine--ammonia ligase (EC 6.3.1.14). Genes: DPH6 (FQA23_0014687, A0A8J4P8H9)
  diphthine-[translation elongation factor 2] + NH4(+) + ATP = diphthamide-[translation elongation factor 2] + AMP + diphosphate + H(+) [RHEA:19753]
Member: 2-(3-amino-3-carboxypropyl)histidine synthase (EC 2.5.1.108). Genes: DPH1 (FQA23_0010286, A0A8J4P9P0)
  L-histidyl-[translation elongation factor 2] + S-adenosyl-L-methionine = 2-[(3S)-amino-3-carboxypropyl]-L-histidyl-[translation elongation factor 2] + S-methyl-5'-thioadenosine + H(+) [RHEA:36783]
Member: diphthine methyl ester synthase (EC 2.1.1.314). Genes: DPH5 (FQA23_0007633, A0A8J4LAP6)
  2-[(3S)-amino-3-carboxypropyl]-L-histidyl-[translation elongation factor 2] + 4 S-adenosyl-L-methionine = diphthine methyl ester-[translation elongation factor 2] + 4 S-adenosyl-L-homocysteine + 3 H(+) [RHEA:42652]
Other members. Genes: DPH2 (FQA23_0004392, A0A8J4LDK5)

Pathway: peptidyl-diphthamide biosynthesis (protein modification) in Aptenodytes patagonicus.
